EMBL GEMs Hyunsoonleella jejuensis DSM 21035: Alanine and Aspartate Metabolism
Organism: Hyunsoonleella jejuensis DSM 21035
7 reactions and 8 genes.
The model file names no subsystems; reactions are grouped by the subsystem or pathway that their identifiers have in BiGG, VMH, KEGG or MetaCyc, so a group may be only a fragment of its pathway.

1. Alanine racemase, EC 5.1.1.1
   L-Alanine <-> D-Alanine  (cytosol)
   Genes: WP_092574958.1

2. D-Amino acid dehydrogenase, EC 1.4.99.1
   D-Alanine + Flavin adenine dinucleotide oxidized + H2O -> Flavin adenine dinucleotide reduced + Ammonium + Pyruvate  (cytosol)
   Genes: WP_092575860.1

3. L-alanine transaminase, EC 2.6.1.2
   2-Oxoglutarate + L-Alanine <-> L-Glutamate + Pyruvate  (cytosol)
   Genes: WP_092576717.1

4. Aspartate transaminase, EC 2.6.1.1
   2-Oxoglutarate + L-Aspartate <-> L-Glutamate + Oxaloacetate  (cytosol)
   Genes: WP_092576109.1 or WP_092576510.1 or WP_092576717.1

5. L-asparaginase, EC 3.5.1.38
   L-Asparagine + H2O -> L-Aspartate + Ammonium  (periplasm)
   Genes: WP_092575144.1

6. L-asparaginase, EC 3.5.1.38
   L-Asparagine + H2O -> L-Aspartate + Ammonium  (cytosol)
   Genes: WP_092575144.1 or WP_092577584.1

7. Asparagine synthase (glutamine-hydrolysing), EC 6.3.5.4
   L-Aspartate + ATP + L-Glutamine + H2O -> AMP + L-Asparagine + L-Glutamate + H+ + Diphosphate  (cytosol)
   Genes: WP_092578512.1